Pathway: Carbon fixation pathways in prokaryotes - Mycetohabitans endofungorum B60
KEGG pathway menf00720
Organism: Mycetohabitans endofungorum B60
Derived from the reference map by orthology, which does not show that the pathway is active here.
Only part of this genome's gene assignments is listed here.
Class: Metabolism > Energy metabolism

[Reactions]
- Acetyl-CoA => Malonyl-CoA. ATP + Acetyl-CoA + HCO3- <=> ADP + Orthophosphate + Malonyl-CoA (R00742, EC 6.4.1.2). Catalysed by acetyl-CoA carboxylase, biotin carboxylase subunit: accC (IHE33_02480).
- Fumarate <=> (S)-Malate. (S)-Malate <=> Fumarate + H2O (R01082, EC 4.2.1.2). Catalysed by fumarate hydratase, class II: fumC (IHE33_04065).
- Phosphoenolpyruvate => Oxaloacetate. Orthophosphate + Oxaloacetate <=> H2O + Phosphoenolpyruvate + CO2 (R00345, EC 4.1.1.31). Catalysed by phosphoenolpyruvate carboxylase: ppc (IHE33_03495).
- Succinate => Succinyl-CoA. ATP + Succinate + CoA <=> ADP + Orthophosphate + Succinyl-CoA (R00405, EC 6.2.1.5). Catalysed by succinyl-CoA synthetase alpha subunit: sucD (IHE33_10040); succinyl-CoA synthetase beta subunit: sucC (IHE33_10045).
- Acetate => Acetyl-CoA. ATP + Acetate + CoA <=> AMP + Diphosphate + Acetyl-CoA (R00235, EC 6.2.1.1). Catalysed by acetyl-CoA synthetase: acs (IHE33_07455).
